EMBL GEMs Lactobacillus selangorensis DSM 13344: Starch and sucrose metabolism
Organism: Lactobacillus selangorensis DSM 13344
3 reactions and 4 genes.
The model file names no subsystems; reactions are grouped by the subsystem or pathway that their identifiers have in BiGG, VMH, KEGG or MetaCyc, so a group may be only a fragment of its pathway.

- ATP + H2O + Cellobiose => ADP + D-Glucose 6-phosphate + D-Glucose + H+ in the cytosol. Beta-glucoside kinase, encoded by WP_057769300.1.
- H2O + Maltose => 2 D-Glucose in the cytosol. Alpha glucosidase (EC 3.2.1.20), encoded by WP_057768985.1 or WP_057768986.1.
- Maltose + Phosphate => D-Glucose + Beta D Glucose 1 phosphate in the cytosol. Maltose phosphorylase (EC 2.4.1.8), encoded by WP_057768978.1.

Genes: WP_057769300.1, WP_057768985.1, WP_057768986.1, WP_057768978.1